A KEGG organism pathway
Organism: Duganella zoogloeoides (Prokaryotes > Bacteria > Betaproteobacteria > Duganella)
Projected from a reference pathway through KEGG orthologs, so not all of it need apply to this organism.

[Reaction sequence 1 (genes listed for only part of it)]
Step 1: Tetrahydrofolate <=> 5,10-Methylenetetrahydrofolate. 5,10-Methylenetetrahydrofolate + Glycine + H2O <=> Tetrahydrofolate + L-Serine (R00945, EC 2.1.2.1). Catalysed by glycine hydroxymethyltransferase: glyA (SR858_18890).
Step 2: 5,10-Methylenetetrahydrofolate <=> 5,10-Methenyltetrahydrofolate. 5,10-Methylenetetrahydrofolate + NADP+ <=> 5,10-Methenyltetrahydrofolate + NADPH (R01220, EC 1.5.1.5). Catalysed by methylenetetrahydrofolate dehydrogenase (NADP+) / methenyltetrahydrofolate cyclohydrolase: folD (SR858_04345).
Step 3: 5,10-Methenyltetrahydrofolate <=> 10-Formyltetrahydrofolate. 5,10-Methenyltetrahydrofolate + H2O <=> 10-Formyltetrahydrofolate + H+ (R01655, EC 3.5.4.9). Catalysed by methylenetetrahydrofolate dehydrogenase (NADP+) / methenyltetrahydrofolate cyclohydrolase: folD.
Step 4: 10-Formyltetrahydrofolate <=> Tetrahydrofolate. Reaction R00943. No gene is listed for this step.

[Further reactions]
  5-Methyltetrahydrofolate <=> Tetrahydrofolate. 5-Methyltetrahydrofolate + L-Homocysteine <=> Tetrahydrofolate + L-Methionine (R00946, EC 2.1.1.13). Catalysed by 5-methyltetrahydrofolate--homocysteine methyltransferase: metH (SR858_02270).
  Tetrahydrofolate <=> 5,10-Methylenetetrahydrofolate. [Protein]-S8-aminomethyldihydrolipoyllysine + Tetrahydrofolate <=> Dihydrolipoylprotein + 5,10-Methylenetetrahydrofolate + Ammonia (R04125, EC 2.1.2.10). Catalysed by glycine cleavage system T protein (aminomethyltransferase): gcvT (SR858_14605).
  5,10-Methylenetetrahydrofolate <=> Dihydrofolate. dUMP + 5,10-Methylenetetrahydrofolate <=> Dihydrofolate + dTMP (R02101, EC 2.1.1.45). Catalysed by thymidylate synthase: SR858_10845.
  Dihydrofolate <=> Tetrahydrofolate. Tetrahydrofolate + NAD+ <=> Dihydrofolate + NADH + H+ (R00936, EC 1.5.1.3). Catalysed by dihydrofolate reductase: SR858_10830.
  Dihydrofolate <=> Tetrahydrofolate. Tetrahydrofolate + NADP+ <=> Dihydrofolate + NADPH + H+ (R00939, EC 1.5.1.3). Catalysed by dihydrofolate reductase: SR858_10830.
  5,10-Methylenetetrahydrofolate => 5-Methyltetrahydrofolate. 5-Methyltetrahydrofolate + NAD+ <=> 5,10-Methylenetetrahydrofolate + NADH + H+ (R07168, EC 1.5.1.54). Catalysed by methylenetetrahydrofolate reductase (NADH): metF (SR858_24860).
  5,10-Methenyltetrahydrofolate => Folinic acid. Folinic acid <=> 5,10-Methenyltetrahydrofolate + H2O (R02300, EC 2.1.2.10). Catalysed by glycine cleavage system T protein (aminomethyltransferase): gcvT.
  Folinic acid => 5,10-Methenyltetrahydrofolate. ATP + Folinic acid + H+ <=> ADP + Orthophosphate + 5,10-Methenyltetrahydrofolate (R02301, EC 6.3.3.2). Catalysed by 5-formyltetrahydrofolate cyclo-ligase: SR858_24855.
  5,10-Methenyltetrahydrofolate => Tetrahydrofolate. 5'-Phosphoribosylglycinamide + 5,10-Methenyltetrahydrofolate + H2O <=> 5'-Phosphoribosyl-N-formylglycinamide + Tetrahydrofolate (R04326, EC 2.1.2.2). Catalysed by phosphoribosylglycinamide formyltransferase 1: purN (SR858_04500).
  10-Formyltetrahydrofolate => Tetrahydrofolate. 10-Formyltetrahydrofolate + H2O <=> Formate + Tetrahydrofolate (R00944, EC 3.5.1.10). Catalysed by formyltetrahydrofolate deformylase: purU (SR858_06850).
  10-Formyltetrahydrofolate => Tetrahydrofolate. L-Methionyl-tRNA + 10-Formyltetrahydrofolate <=> Tetrahydrofolate + N-Formylmethionyl-tRNA (R03940, EC 2.1.2.9). Catalysed by methionyl-tRNA formyltransferase: fmt (SR858_02290).
  10-Formyltetrahydrofolate <=> Tetrahydrofolate. 10-Formyltetrahydrofolate + 5'-Phosphoribosylglycinamide <=> Tetrahydrofolate + 5'-Phosphoribosyl-N-formylglycinamide (R04325, EC 2.1.2.2). Catalysed by phosphoribosylglycinamide formyltransferase 1: purN.
  10-Formyltetrahydrofolate <=> Tetrahydrofolate. 10-Formyltetrahydrofolate + 1-(5'-Phosphoribosyl)-5-amino-4-imidazolecarboxamide <=> Tetrahydrofolate + 1-(5'-Phosphoribosyl)-5-formamido-4-imidazolecarboxamide (R04560, EC 2.1.2.3). Catalysed by phosphoribosylaminoimidazolecarboxamide formyltransferase / IMP cyclohydrolase: purH (SR858_02425).
  Folate => Tetrahydrofolate. Tetrahydrofolate + 2 NAD+ <=> Folate + 2 NADH + 2 H+ (R00937, EC 1.5.1.3). Catalysed by dihydrofolate reductase: SR858_10830.
  Folate => Tetrahydrofolate. Tetrahydrofolate + 2 NADP+ <=> Folate + 2 NADPH + 2 H+ (R00940, EC 1.5.1.3). Catalysed by dihydrofolate reductase: SR858_10830.
  Folate <=> Dihydrofolate. Dihydrofolate + NAD+ <=> Folate + NADH + H+ (R02235, EC 1.5.1.3). Catalysed by dihydrofolate reductase: SR858_10830.
  Folate <=> Dihydrofolate. Dihydrofolate + NADP+ <=> Folate + NADPH + H+ (R02236, EC 1.5.1.3). Catalysed by dihydrofolate reductase: SR858_10830.

The pathway described above: One carbon pool by folate - Duganella zoogloeoides
KEGG pathway dzo00670
Class: Metabolism > Metabolism of cofactors and vitamins

[Modules complete in this genome]
  Tetrahydrofolate biosynthesis, GTP => THF (M00126)
  Methionine degradation (M00035)
  Cysteine biosynthesis, homocysteine + serine => cysteine (M00338)
  Glycine cleavage system (M00621)
